Organism: Brassica rapa
Source: MapMan bin assignment (PLAZA 5.0)

Genes assigned to this bin (1):
- BraA05t19050Z

MapMan bin: Protein homeostasis > proteolysis > serine-type peptidase activities > S9-class plastidial glutamyl peptidase (CGEP)
Identifier: 19.4.2.10
Parent bin: Protein homeostasis > proteolysis > serine-type peptidase activities
